Oxidoreductases: acting on the CH-CH group of donors (EC 1.3) in the metabolic network bigg_iYO844 of Bacillus subtilis (strain 168)

- Heme A synthase (HEMEAS): Fe(II)-heme o + H2O => Heme A [cytoplasm]. Genes: ctaA. EC 1.3
- Prephenate dehydrogenase (PPND): NAD(+) + prephenate => NADH + CO2 + 3-(4-hydroxyphenyl)pyruvate [cytoplasm]. Genes: tyrA. EC 1.3.1.12
- Sirohydrochlorin dehydrogenase NAD (SHCHD2_1): NAD(+) + Dihydrosirohydrochlorin => NADH + Sirohydrochlorin [cytoplasm]. Genes: sirC. EC 1.3.1.76
- Acyl-CoA dehydrogenase (hexanoyl-CoA) (ACOAD2): hexanoyl-CoA + NAD(+) <=> (2E)-hexenoyl-CoA + NADH + H(+) [cytoplasm]. Genes: acdA or mmgC. EC 1.3.1.44
- Dipicolinate synthase (26DPAi): NAD(+) + (S)-2,3-dihydrodipicolinate => NADH + H(+) + dipicolinate [cytoplasm]. Genes: spoVFA and spoVFB. EC 1.3.1
- UDP-N-acetylenolpyruvoylglucosamine reductase (UAPGR): NADPH + H(+) + UDP-N-acetyl-3-O-(1-carboxyvinyl)-alpha-D-glucosamine => UDP-N-acetyl-alpha-D-muramate + NADP(+) [cytoplasm]. Genes: murB. EC 1.3.1.98
- Acyl-CoA dehydrogenase (octanoyl-CoA) (ACOAD3): octanoyl-CoA + NAD(+) <=> (2E)-octenoyl-CoA + NADH + H(+) [cytoplasm]. Genes: acdA or mmgC. EC 1.3.99.3
- Acyl-CoA dehydrogenase (tetradecanoyl-CoA) (ACOAD6): (2E)-tetradecenoyl-CoA + NADH + H(+) <=> tetradecanoyl-CoA + NAD(+) [cytoplasm]. Genes: acdA or mmgC. EC 1.3.99.3
- Acyl-CoA dehydrogenase (hexadecanoyl-CoA) (ACOAD7): (2E)-hexadecenoyl-CoA + NADH + H(+) <=> hexadecanoyl-CoA + NAD(+) [cytoplasm]. Genes: acdA or mmgC. EC 1.3.1.38
- Acyl CoA dehydrogenase 2 methylbutnoyl CoA (ACOAD20): 2 (2S)-2-methylbutanoyl-CoA + O2 => 2 (2E)-2-methylbut-2-enoyl-CoA + 2 H2O [cytoplasm]. Genes: ldeJ or fadE or ydbM. EC 1.3.99.2
- Acyl CoA dehydrogenase isobutyryl CoA (ACOADH2): 2 2-methylpropanoyl-CoA + O2 => 2 2-methylpropenoyl-CoA + 2 H2O [cytoplasm]. Genes: ldeJ or fadE or ydbM. EC 1.3.99.2
- 2,3-dihydro-2,3-dihydroxybenzoate dehydrogenase (DHBD): (2S,3S)-2,3-dihydroxy-2,3-dihydrobenzoate + NAD(+) <=> NADH + H(+) + 2,3-dihydroxybenzoate [cytoplasm]. Genes: dhbA. EC 1.3.1.28
- Succinate dehydrogenase (SUCD1): FADH2 + 2 H(+) + fumarate <=> FAD + succinate [cytoplasm]. Genes: sdhC and sdhA and sdhB. EC 1.3.5.1
- Protoporphyrinogen oxidase (aerobic) (PPPGO): 2 protoporphyrinogen IX + 3 O2 => 2 protoporphyrin IX + 6 H2O [cytoplasm]. Genes: hemY. EC 1.3.3.4
- Acyl-CoA dehydrogenase (butanoyl-CoA) (ACOAD1): butanoyl-CoA + NAD(+) <=> NADH + (2E)-butenoyl-CoA + H(+) [cytoplasm]. Genes: acdA or mmgC or ldeJ or fadE or ydbM. EC 1.3.1.44, 1.3.1.9
- Coproporphyrinogen oxidase (O2 required) (CPPPGO): 2 H(+) + O2 + coproporphyrinogen III => 2 CO2 + protoporphyrinogen IX + 2 H2O [cytoplasm]. Genes: hemN or hemZ. EC 1.3.3.3
- Dihydoorotic acid dehydrogenase irreversible (DHORDi): (S)-dihydroorotate + O2 <=> orotate + H2O2 [cytoplasm]. Genes: pyrD and pyrK. EC 1.3.98.1
